MapMan bin: Cell cycle organisation > mitosis and meiosis > metaphase to anaphase transition > Anaphase-Promoting Complex/Cyclosome (APC/C)-dependent ubiquitination > APC/C E3 ubiquitin protein ligase complex > platform subcomplex > component APC1
Species: Arabidopsis thaliana
Database: MapMan bin assignment (PLAZA 5.0)
Identifier: 13.3.3.1.1.1.1
Parent bin: Cell cycle organisation > mitosis and meiosis > metaphase to anaphase transition > Anaphase-Promoting Complex/Cyclosome (APC/C)-dependent ubiquitination > APC/C E3 ubiquitin protein ligase complex > platform subcomplex

Genes assigned to this bin (1):
- EMB2771 (E3 ubiquitin ligase)
